DNA replication - Clostridium acetobutylicum EA 2018
KEGG pathway cay03030
Organism: Clostridium acetobutylicum EA 2018 (Prokaryotes > Bacteria > Clostridia > Clostridium)
The steps and any description are KEGG's general ones. This genome's genes are matched to them by orthology.
Class: Genetic Information Processing > Replication and repair

A complex network of interacting proteins and enzymes is required for DNA replication. Generally, DNA replication follows a multistep enzymatic pathway. At the DNA replication fork, a DNA helicase (DnaB or MCM complex) precedes the DNA synthetic machinery and unwinds the duplex parental DNA in cooperation with the SSB or RPA. On the leading strand, replication occurs continuously in a 5 to 3 direction, whereas on the lagging strand, DNA replication occurs discontinuously by synthesis and joining of short Okazaki fragments. In prokaryotes, the leading strand replication apparatus consists of a DNA polymerase (pol III core), a sliding clamp (beta), and a clamp loader (gamma delta complex). The DNA primase (DnaG) is needed to form RNA primers. Normally, during replication of the lagging-strand DNA template, an RNA primer is removed either by an RNase H or by the 5 to 3 exonuclease activity of DNA pol I, and the DNA ligase joins the Okazaki fragments. In eukaryotes, three DNA polymerases (alpha, delta, and epsilon) have been identified. DNA primase forms a permanent complex with DNA polymerase alpha. PCNA and RFC function as a clamp and a clamp loader. FEN 1 and RNase H1 remove the RNA from the Okazaki fragments and DNA ligase I joins the DNA.

Genes:
  CEA_G0749: DNA polymerase III subunit epsilon [K02342; EC 2.7.7.7]
  CEA_G0527: DNA polymerase III DnaE [K02337; EC 2.7.7.7]
  dnaE (CEA_G1235): DNA Polymerase III Alpha chain (dnaE) [K02337; EC 2.7.7.7]
  polC (CEA_G3446): DNA polymerase III (alpha subunit) [K03763; EC 2.7.7.7]
  dnaX (CEA_G0126): DNA polymerase III subunits gamma and tau [K02343; EC 2.7.7.7]
  CEA_G0309: DNA polymerase III subunit delta [K02341; EC 2.7.7.7]
  holA (CEA_G1286): DNA polymerase III subunit delta [K02340; EC 2.7.7.7]
  dnaN (CEA_G0002): DNA polymerase III subunit beta [K02338; EC 2.7.7.7]
  dnaC (CEA_G3722): replicative DNA helicase [K02314; EC 5.6.2.3]
  dnaG (CEA_G1312): DNA primase [K02316; EC 2.7.7.101]
  ssb (CEA_G0957): Single-stranded DNA-binding protein [K03111]
  CEA_G1934: Phage related SSB-like protein [K03111]
  CEA_G3730: Single strand DNA binding protein, SSB [K03111]
  rnhB (CEA_G1775): ribonuclease HII [K03470; EC 3.1.26.4]
  polA (CEA_G1109): DNA polymerase I [K02335; EC 2.7.7.7]
  CEA_G1207: NAD-dependent DNA ligase LigA [K01972; EC 6.5.1.2]
  CEA_G2682: NAD-dependent DNA ligase LigA [K01972; EC 6.5.1.2]
